PpGpp biosynthesis in Parahaliea aestuarii

Class: Purine metabolism. Proteins placed by automatic annotation (unreviewed entries).

Sub-pathway: ppGpp from GDP
Step 1 of 1: guanosine-3',5'-bis(diphosphate) 3'-diphosphatase (EC 3.1.7.2). Genes: spoT (FVW59_08310, A0A5C8ZV52)
  guanosine 3',5'-bis(diphosphate) + H2O = GDP + diphosphate + H(+) [RHEA:14253]
